Lysine degradation in Pandoraea sputorum
Subsystem of 93222.14 (emmamglass/ProbioticsAndWomensHealth), a genome-scale metabolic model of Pandoraea sputorum. It holds 8 reactions and 13 genes.
The model file names no subsystems; reactions are grouped by the subsystem or pathway that their identifiers have in BiGG, VMH, KEGG or MetaCyc, so a group may be only a fragment of its pathway.
Identifiers like pspu:NA29_09650 are KEGG genes, often of other species, which seem to stand in for this genome's matching genes.

- 5-Oxopentanoate + H2O + NAD ⇌ Glutarate + NADH + 2 H+ in the cytosol. glutarate-semialdehyde:NAD+ oxidoreductase (EC 1.2.1.20), encoded by pspu:NA29_09650 or pspu:NA29_15995 or pspu:NA29_10395 or pspu:NA29_16050 or pspu:NA29_11770 or pspu:NA29_22605.
- NAD + Butyryl-CoA ⇌ NADH + H+ + Crotonyl-CoA in the cytosol. Crotonyl-Coa Reductase (Nad+) (EC 1.3.1.44, 1.3.8.1), encoded by pspu:NA29_10105.
- gamma-butyrobetaine + O2 + 2-Oxoglutarate → D-Carnitine + CO2 + Succinate in the cytosol. 4-Trimethylammoniobutanoate,2-oxoglutarate:oxygen oxidoreductase (3-hydroxylating) (EC 1.14.11.1), encoded by ale:AV939_09510 or kal:KALB_3391.
- NADPH + O2 + L-Lysine → N6-Hydroxy-L-lysine + H2O + NADP in the cytosol. L-lysine 6-monooxygenase (NADPH) (EC 1.14.13.59), encoded by fpn:ABE65_004615.
- Acetyl-CoA + N6-Hydroxy-L-lysine → N6-Acetyl-N6-hydroxylysine + CoA in the cytosol. Acetyl-CoA:N6-hydroxy-L-lysine 6-acetyltransferase (EC 2.3.1.102), encoded by pspu:NA29_12830.
- D-Lysine + 2-Oxo acid ⇌ 2-Oxo-6-aminocaproate + D-Amino acid in the cytosol. D-Lysine:2-oxocarboxylate aminotransferase (EC 2.6.1.21), encoded by pspu:NA29_06580.
- L-Pipecolate + NAD ⇌ delta1-Piperideine-2-carboxylate + NADH + H+ in the cytosol. L-Pipecolate:NAD+ 2-oxidoreductase (EC 1.5.1.1, 1.5.1.21), encoded by pspu:NA29_04175.
- NADP + L-Pipecolate ⇌ NADPH + H+ + delta1-Piperideine-2-carboxylate in the cytosol. L-Pipecolate:NADP+ 2-oxidoreductase (EC 1.5.1.1, 1.5.1.21), encoded by pspu:NA29_04175.

Genes: pspu:NA29_09650, pspu:NA29_15995, pspu:NA29_10395, pspu:NA29_16050, pspu:NA29_11770, pspu:NA29_22605, pspu:NA29_10105, ale:AV939_09510, kal:KALB_3391, fpn:ABE65_004615, pspu:NA29_12830, pspu:NA29_06580, pspu:NA29_04175